Tricarboxylic acid cycle in Streptomyces paludis

Class: Carbohydrate metabolism. Proteins placed by automatic annotation (unreviewed entries).

Sub-pathway: isocitrate from oxaloacetate
Step 1 of 2: citrate synthase (unknown stereospecificity) (EC 2.3.3.16); citrate (Si)-synthase (EC 2.3.3.1). Genes: DVK44_09870 (A0A345HMN7), DVK44_26825 (A0A345HVH1)
  oxaloacetate + acetyl-CoA + H2O = citrate + CoA + H(+) [RHEA:16845]
Step 2 of 2: aconitate hydratase (EC 4.2.1.3). Genes: acnA (DVK44_28315, A0A345HW50)
  citrate = D-threo-isocitrate [RHEA:10336]

Sub-pathway: succinyl-CoA from 2-oxoglutarate (dehydrogenase route)
Step 1 of 1: dihydrolipoyllysine-residue succinyltransferase (EC 2.3.1.61); oxoglutarate dehydrogenase (succinyl-transferring) (EC 1.2.4.2); 2-oxoglutarate decarboxylase (EC 4.1.1.71); 2-hydroxy-3-oxoadipate synthase (EC 2.2.1.5). Genes: DVK44_24070 (A0A345HU51)
  N(6)-[(R)-dihydrolipoyl]-L-lysyl-[protein] + succinyl-CoA = N(6)-[(R)-S(8)-succinyldihydrolipoyl]-L-lysyl-[protein] + CoA [RHEA:15213]
  N(6)-[(R)-lipoyl]-L-lysyl-[protein] + 2-oxoglutarate + H(+) = N(6)-[(R)-S(8)-succinyldihydrolipoyl]-L-lysyl-[protein] + CO2 [RHEA:12188]
  2-oxoglutarate + H(+) = succinate semialdehyde + CO2 [RHEA:10524]
  glyoxylate + 2-oxoglutarate + H(+) = 2-hydroxy-3-oxoadipate + CO2 [RHEA:14341]

Sub-pathway: succinate from succinyl-CoA (ligase route)
Step 1 of 1: succinate--CoA ligase (ADP-forming) (EC 6.2.1.5); succinate--CoA ligase (GDP-forming) (EC 6.2.1.4). Genes: sucC (DVK44_21490, A0A345HSX2), sucD (DVK44_21495, A0A345HSX3)
  succinate + ATP + CoA = succinyl-CoA + ADP + phosphate [RHEA:17661]
  GTP + succinate + CoA = succinyl-CoA + GDP + phosphate [RHEA:22120]

Sub-pathway: fumarate from succinate (eukaryal route)
Step 1 of 1: succinate dehydrogenase (EC 1.3.5.1). Genes: DVK44_21795 (A0A345HT25)
  a quinone + succinate = fumarate + a quinol [RHEA:40523]

Sub-pathway: (S)-malate from fumarate
Step 1 of 1: fumarate hydratase (EC 4.2.1.2). Genes: fumC (DVK44_22960, A0A345HTL7)
  (S)-malate = fumarate + H2O [RHEA:12460]

Not placed at a step:
Other members. Genes: DVK44_19760 (A0A345HS40), DVK44_34590 (A0A345HZ91), DVK44_26820 (A0A345I1U7)
